UMP biosynthesis via salvage pathway in Lachancea lanzarotensis

Class: Pyrimidine metabolism. Proteins placed by automatic annotation (unreviewed entries).

Sub-pathway: UMP from uridine
Step 1 of 1: uridine/cytidine kinase (EC 2.7.1.48). Genes: LALA0_S02e07822g (A0A0C7N3G6)
  cytidine + ATP = CMP + ADP + H(+) [RHEA:24674]
  uridine + ATP = UMP + ADP + H(+) [RHEA:16825]
